GPR20: predicted functional interactions
Reactome functional interaction network. Organism: Homo sapiens.

- GPR20 has a predicted functional interaction (classifier score) with GPR141 (0.89), GPR142 (0.89), GPR150 (0.89), MRGPRX4 (0.89), OR6M1 (0.89), OXGR1 (0.89).